S-adenosyl-L-methionine biosynthesis in Microbotryum saponariae

Class: Amino-acid biosynthesis. Proteins placed by automatic annotation (unreviewed entries).

Sub-pathway: S-adenosyl-L-methionine from L-methionine
Step 1 of 1: methionine adenosyltransferase (EC 2.5.1.6). Genes: BZ3500_MVSOF-1268-A1-R1_CHR3-1G05474 (A0A2X0M627)
  L-methionine + ATP + H2O = S-adenosyl-L-methionine + phosphate + diphosphate [RHEA:21080]
